Pathway: Glycolysis / Gluconeogenesis - Pseudoalteromonas tunicata
KEGG pathway ptu00010
Organism: Pseudoalteromonas tunicata (Prokaryotes > Bacteria > other Gammaproteobacteria > Pseudoalteromonas)
Genes are placed on KEGG's reference pathway by orthology. The organism may not use every step.
Class: Metabolism > Carbohydrate metabolism

Glycolysis is the process of converting glucose into pyruvate and generating small amounts of ATP (energy) and NADH (reducing power). It is a central pathway that produces important precursor metabolites: six-carbon compounds of glucose-6P and fructose-6P and three-carbon compounds of glycerone-P, glyceraldehyde-3P, glycerate-3P, phosphoenolpyruvate, and pyruvate. Acetyl-CoA, another important precursor metabolite, is produced by oxidative decarboxylation of pyruvate. When the enzyme genes of this pathway are examined in completely sequenced genomes, the reaction steps of three-carbon compounds from glycerone-P to pyruvate form a conserved core module, which is found in almost all organisms and which sometimes contains operon structures in bacterial genomes. Gluconeogenesis is a synthesis pathway of glucose from noncarbohydrate precursors. It is essentially a reversal of glycolysis with minor variations of alternative paths.

Glycolysis (Embden-Meyerhof pathway), glucose => pyruvate (module M00001, complete in this genome)
1) alpha-D-Glucose => alpha-D-Glucose 6-phosphate. ATP + alpha-D-Glucose <=> ADP + alpha-D-Glucose 6-phosphate (R01786, EC 2.7.1.2). Catalysed by glucokinase: glk (PTUN_a1864); glucokinase: glk (PTUN_a2526).
2) alpha-D-Glucose 6-phosphate <=> D-Fructose 6-phosphate (R13199, EC 5.3.1.9). Catalysed by glucose-6-phosphate isomerase: pgi (PTUN_a1615), pgi (PTUN_a3261).
3) D-Fructose 6-phosphate => D-Fructose 1,6-bisphosphate. ATP + D-Fructose 6-phosphate <=> ADP + D-Fructose 1,6-bisphosphate (R00756, EC 2.7.1.11). Catalysed by 6-phosphofructokinase 1: pfkA (PTUN_a2151).
4) D-Fructose 1,6-bisphosphate <=> Glycerone phosphate + D-Glyceraldehyde 3-phosphate (R01068, EC 4.1.2.13). Catalysed by fructose-bisphosphate aldolase, class II: fbaA (PTUN_a3454).
5) Glycerone phosphate <=> D-Glyceraldehyde 3-phosphate. D-Glyceraldehyde 3-phosphate <=> Glycerone phosphate (R01015, EC 5.3.1.1). Catalysed by triosephosphate isomerase (TIM): tpiA (PTUN_a1392).
6) D-Glyceraldehyde 3-phosphate <=> 3-Phospho-D-glyceroyl phosphate. D-Glyceraldehyde 3-phosphate + Orthophosphate + NAD+ <=> 3-Phospho-D-glyceroyl phosphate + NADH + H+ (R01061, EC 1.2.1.12). Catalysed by glyceraldehyde 3-phosphate dehydrogenase (phosphorylating): gapA (PTUN_a2713), gapA (PTUN_a1869).
7) 3-Phospho-D-glyceroyl phosphate <=> 3-Phospho-D-glycerate. ATP + 3-Phospho-D-glycerate <=> ADP + 3-Phospho-D-glyceroyl phosphate (R01512, EC 2.7.2.3). Catalysed by phosphoglycerate kinase: pgk (PTUN_a3456).
8) 3-Phospho-D-glycerate <=> 2-Phospho-D-glycerate. 2-Phospho-D-glycerate <=> 3-Phospho-D-glycerate (R01518, EC 5.4.2.12). Catalysed by 2,3-bisphosphoglycerate-independent phosphoglycerate mutase: gpmI (PTUN_a3516).
9) 2-Phospho-D-glycerate <=> Phosphoenolpyruvate. 2-Phospho-D-glycerate <=> Phosphoenolpyruvate + H2O (R00658, EC 4.2.1.11). Catalysed by enolase 1/2/3: eno (PTUN_a3206).
10) Phosphoenolpyruvate => Pyruvate. ATP + Pyruvate <=> ADP + Phosphoenolpyruvate (R00200, EC 2.7.1.40). Catalysed by pyruvate kinase: pyk (PTUN_a2150).

Gluconeogenesis, oxaloacetate => fructose-6P (module M00003, complete in this genome)
1) Oxaloacetate => Phosphoenolpyruvate. ATP + Oxaloacetate <=> ADP + Phosphoenolpyruvate + CO2 (R00341, EC 4.1.1.49). Catalysed by phosphoenolpyruvate carboxykinase (ATP): pckA (PTUN_a3813).
2) Phosphoenolpyruvate <=> 2-Phospho-D-glycerate. Reaction R00658 (eno), as in step 9 of module M00001.
3) 2-Phospho-D-glycerate <=> 3-Phospho-D-glycerate. Reaction R01518 (gpmI), as in step 8 of module M00001.
4) 3-Phospho-D-glycerate <=> 3-Phospho-D-glyceroyl phosphate. Reaction R01512 (pgk), as in step 7 of module M00001.
5) 3-Phospho-D-glyceroyl phosphate <=> D-Glyceraldehyde 3-phosphate. Reaction R01061 (gapA), as in step 6 of module M00001.
6) D-Glyceraldehyde 3-phosphate <=> Glycerone phosphate. Reaction R01015 (tpiA), as in step 5 of module M00001.
7) Glycerone phosphate + D-Glyceraldehyde 3-phosphate <=> D-Fructose 1,6-bisphosphate. Reaction R01068 (fbaA), as in step 4 of module M00001.
8) D-Fructose 1,6-bisphosphate => D-Fructose 6-phosphate. D-Fructose 1,6-bisphosphate + H2O <=> D-Fructose 6-phosphate + Orthophosphate (R00762, EC 3.1.3.11). Catalysed by fructose-1,6-bisphosphatase I: fbp (PTUN_a3640).

Pyruvate oxidation, pyruvate => acetyl-CoA (module M00307, complete in this genome)
1) Pyruvate + Thiamin diphosphate => 2-(alpha-Hydroxyethyl)thiamine diphosphate. Pyruvate + Thiamin diphosphate <=> 2-(alpha-Hydroxyethyl)thiamine diphosphate + CO2 (R00014, EC 1.2.4.1). Catalysed by pyruvate dehydrogenase E1 component: aceE (PTUN_a0845).
2) 2-(alpha-Hydroxyethyl)thiamine diphosphate + Enzyme N6-(lipoyl)lysine <=> [Dihydrolipoyllysine-residue acetyltransferase] S-acetyldihydrolipoyllysine + Thiamin diphosphate (R03270, EC 1.2.4.1). Catalysed by pyruvate dehydrogenase E1 component: aceE.
3) [Dihydrolipoyllysine-residue acetyltransferase] S-acetyldihydrolipoyllysine <=> Acetyl-CoA + Enzyme N6-(dihydrolipoyl)lysine. Acetyl-CoA + Enzyme N6-(dihydrolipoyl)lysine <=> CoA + [Dihydrolipoyllysine-residue acetyltransferase] S-acetyldihydrolipoyllysine (R02569, EC 2.3.1.12). Catalysed by pyruvate dehydrogenase E2 component (dihydrolipoyllysine-residue acetyltransferase): pdhC (PTUN_a0846).
  Alternative to steps 1-3: Pyruvate => Acetyl-CoA. Pyruvate + CoA + NAD+ <=> Acetyl-CoA + CO2 + NADH + H+ (R00209, EC 1.2.1.104). Catalysed by pyruvate dehydrogenase E1 component: aceE; dihydrolipoyl dehydrogenase: pdhD (PTUN_a0847); pyruvate dehydrogenase E2 component (dihydrolipoyllysine-residue acetyltransferase): pdhC.
4) Enzyme N6-(dihydrolipoyl)lysine <=> Enzyme N6-(lipoyl)lysine. Enzyme N6-(dihydrolipoyl)lysine + NAD+ <=> Enzyme N6-(lipoyl)lysine + NADH + H+ (R07618, EC 1.8.1.4). Catalysed by dihydrolipoyl dehydrogenase: pdhD.

Further reactions
  beta-D-Glucose => beta-D-Glucose 6-phosphate. ATP + beta-D-Glucose <=> ADP + beta-D-Glucose 6-phosphate (R01600, EC 2.7.1.2). Catalysed by glucokinase: glk; glucokinase: glk.
  alpha-D-Glucose 6-phosphate <=> beta-D-Glucose 6-phosphate (R02739, EC 5.1.3.15, 5.3.1.9). Catalysed by glucose-6-phosphate 1-epimerase: PTUN_a4154; glucose-6-phosphate isomerase: pgi.
  alpha-D-Glucose 6-phosphate <=> beta-D-Fructose 6-phosphate (R02740, EC 5.3.1.9). Catalysed by glucose-6-phosphate isomerase: pgi.
  Pyruvate <=> Phosphoenolpyruvate. ATP + Pyruvate + H2O <=> AMP + Phosphoenolpyruvate + Orthophosphate (R00199, EC 2.7.9.2). Catalysed by pyruvate, water dikinase: pps (PTUN_b0953).
  Acetate => Acetyl-CoA. ATP + Acetate + CoA <=> AMP + Diphosphate + Acetyl-CoA (R00235, EC 6.2.1.1). Catalysed by acetyl-CoA synthetase: acs (PTUN_a0865).
  Acetaldehyde <=> Acetate. Acetaldehyde + NADP+ + H2O <=> Acetate + NADPH + H+ (R00711, EC 1.2.1.-). Catalysed by aldehyde dehydrogenase: aldB (PTUN_a4119).
  Ethanol <=> Acetaldehyde. Ethanol + NAD+ <=> Acetaldehyde + NADH + H+ (R00754, EC 1.1.1.1). Catalysed by S-(hydroxymethyl)glutathione dehydrogenase / alcohol dehydrogenase: frmA (PTUN_a1904); alcohol dehydrogenase, propanol-preferring: adhP (PTUN_a0326).
  D-Glucose 1-phosphate <=> alpha-D-Glucose 6-phosphate (R00959, EC 5.4.2.2). Catalysed by phosphoglucomutase: pgm (PTUN_a2014).
  D-Glucose => alpha-D-Glucose 6-phosphate. Protein N(pi)-phospho-L-histidine + D-Glucose <=> Protein histidine + alpha-D-Glucose 6-phosphate (R02738, EC 2.7.1.199). Catalysed by sugar PTS system EIIA component: crr (PTUN_a1781).
  Salicin => Salicin 6-phosphate. Protein N(pi)-phospho-L-histidine + Salicin <=> Protein histidine + Salicin 6-phosphate (R04394, EC 2.7.1.-). Catalysed by sugar PTS system EIIA component: crr.
  Arbutin => Arbutin 6-phosphate. Protein N(pi)-phospho-L-histidine + Arbutin <=> Protein histidine + Arbutin 6-phosphate (R05132, EC 2.7.1.-). Catalysed by sugar PTS system EIIA component: crr.

Modules complete in this genome
  Glycolysis, core module involving three-carbon compounds (M00002)
  Gluconeogenesis, oxaloacetate => fructose-6P (M00003)
  Glycolysis (Embden-Meyerhof pathway), glucose => pyruvate (M00001)
  Pyruvate oxidation, pyruvate => acetyl-CoA (M00307)
